PRPP biosynthesis

Organism: Bifidobacterium breve 689b
Source: Bifidobacterium_breve_689b_PGDB PathoLogic 1.0 (computationally predicted pathway/genome database)

Steps:
1. D-ribose 5-phosphate + ATP => H+ + 5-phospho-α-D-ribose 1-diphosphate + AMP (EC 2.7.6.1; PRPPSYN-RXN)
   enzyme: Ribose-phosphate pyrophosphokinase, encoded by prs_1 (KFKCNJGC_00238), prs_2 (KFKCNJGC_00805)

Genes (2): prs_1, prs_2

Identifier: PWY0-662
Synonyms: 5-phosphoribosyl 1-pyrophosphate biosynthesis
Pathway class: Sugar Phosphate Biosynthesis
Linked pathways: D-ribose 5-phosphate -> pentose phosphate pathway (non-oxidative branch) I -> ribose phosphorylation
Evidence: computational
